EMBL GEMs Tenacibaculum mesophilum DSM 13764: Lipopolysaccharide Biosynthesis / Recycling
Organism: Tenacibaculum mesophilum DSM 13764
15 reactions and 10 genes.
The model file names no subsystems; reactions are grouped by the subsystem or pathway that their identifiers have in BiGG, VMH, KEGG or MetaCyc, so a group may be only a fragment of its pathway.

reaction | equation | compartment | EC | gene rule | PMID
KDOPS: 3-deoxy -D-manno-octulosonic -acid 8-phosphate synthase | D-Arabinose 5-phosphate + H2O + Phosphoenolpyruvate -> 3-Deoxy-D-manno-octulosonate 8-phosphate + Phosphate | cytosol | 2.5.1.55 | kdsA | -
KDOPP: 3-deoxy-manno-octulosonate-8-phosphatase | H2O + 3-Deoxy-D-manno-octulosonate 8-phosphate -> 3-Deoxy-D-manno-2-octulosonate + Phosphate | cytosol | 3.1.3.45 | F9Y86_RS13030 | -
KDOCT2: 3-deoxy-manno-octulosonate cytidylyltransferase | CTP + 3-Deoxy-D-manno-2-octulosonate -> CMP-3-deoxy-D-manno-octulosonate + Diphosphate | cytosol | 2.7.7.38 | kdsB | -
MOAT: 3-deoxy-D-manno-octulosonic acid transferase | CMP-3-deoxy-D-manno-octulosonate + 2,3,2'3'-Tetrakis(beta-hydroxymyristoyl)-D-glucosaminyl-1,6-beta-D-glucosamine 1,4'-bisphosphate -> CMP + H+ + KDO-lipid IV(A) | cytosol | 2.4.99.12 | F9Y86_RS09365 | -
MOAT2: 3-deoxy-D-manno-octulosonic acid transferase | CMP-3-deoxy-D-manno-octulosonate + KDO-lipid IV(A) -> CMP + H+ + KDO(2)-lipid IV(A) | cytosol | 2.4.99.13 | F9Y86_RS09365 | -
OGLT: Galactosyltransferase LPS O antigen biosynthesis | Undecaprenyl phosphate + UDPgalactose -> UMP + Undecaprenyl-diphosphate-galactose | cytosol | - | - | -
ORLT: Rhamnosyl transferase LPS O antigen biosynthesis | DTDP-L-rhamnose + Undecaprenyl-diphosphate-galactose -> DTDP + H+ + Undecaprenyl-diphosphate-galactose-rhamnose | cytosol | - | - | -
OMLT: Mannosyl transferase LPS O antigen biosynthesis | GDP-D-mannose + Undecaprenyl-diphosphate-galactose-rhamnose -> GDP + H+ + Undecaprenyl-diphosphate-galactose-rhamnose-mannose | cytosol | - | - | -
OALT: Abequosyl transferase LPS O antigen biosynthesis | Undecaprenyl-diphosphate-galactose-rhamnose-mannose + CDP-abequose -> CDP + H+ + Undecaprenyl diphosphate galactose-rhamnose-mannose-abequose | cytosol | - | - | -
UAGAAT: UDP-N-acetylglucosamine acyltransferase | (R)-3-Hydroxytetradecanoyl-[acyl-carrier protein] + UDP-N-acetyl-D-glucosamine <-> Acyl carrier protein + UDP-3-O-(3-hydroxytetradecanoyl)-N-acetylglucosamine | cytosol | 2.3.1.129 | lpxA | -
UHGADA: UDP-3-O-acetylglucosamine deacetylase | H2O + UDP-3-O-(3-hydroxytetradecanoyl)-N-acetylglucosamine -> Acetate + UDP-3-O-(3-hydroxytetradecanoyl)-D-glucosamine | cytosol | 3.5.1.108 | F9Y86_RS00125 | -
U23GAAT: UDP-3-O-(3-hydroxymyristoyl)glucosamine acyltransferase | (R)-3-Hydroxytetradecanoyl-[acyl-carrier protein] + UDP-3-O-(3-hydroxytetradecanoyl)-D-glucosamine -> Acyl carrier protein + H+ + UDP-2,3-bis(3-hydroxytetradecanoyl)glucosamine | cytosol | 2.3.1.191 | lpxD | -
LPADSS: Lipid A disaccaride synthase | 2,3-Bis(3-hydroxytetradecanoyl)-beta-D-glucosaminyl 1-phosphate + UDP-2,3-bis(3-hydroxytetradecanoyl)glucosamine -> H+ + Lipid A Disaccharide + UDP | cytosol | 2.4.1.182 | lpxB | -
TDSK: Tetraacyldisaccharide 4'kinase | ATP + Lipid A Disaccharide -> ADP + H+ + 2,3,2'3'-Tetrakis(beta-hydroxymyristoyl)-D-glucosaminyl-1,6-beta-D-glucosamine 1,4'-bisphosphate | cytosol | 2.7.1.130 | lpxK | -
USHD: UDP-sugar hydrolase | H2O + UDP-2,3-bis(3-hydroxytetradecanoyl)glucosamine -> 2 H+ + 2,3-Bis(3-hydroxytetradecanoyl)-beta-D-glucosaminyl 1-phosphate + UMP | cytosol | 3.6.1.54 | WP_082118599.1 | -